Organism: Pseudomonas laurylsulfatiphila. Proteins placed by automatic annotation (unreviewed entries).

Member: molybdopterin synthase (EC 2.8.1.12). Genes: CD175_13605 (A0A2S6FN31), CD175_02265 (A0A2S6FS82)
  2 [molybdopterin-synthase sulfur-carrier protein]-C-terminal-Gly-aminoethanethioate + cyclic pyranopterin phosphate + H2O = molybdopterin + 2 [molybdopterin-synthase sulfur-carrier protein]-C-terminal Gly-Gly + 2 H(+) [RHEA:26333]
Member: molybdopterin molybdotransferase (EC 2.10.1.1). Genes: CD175_10390 (A0A2S6FL95), CD175_02235 (A0A2S6FS20)
  adenylyl-molybdopterin + molybdate = Mo-molybdopterin + AMP + H(+) [RHEA:35047]
Member: GTP 3',8-cyclase (EC 4.1.99.22). Genes: moaA (CD175_02225, A0A2S6FSI0)
  GTP + AH2 + S-adenosyl-L-methionine = (8S)-3',8-cyclo-7,8-dihydroguanosine 5'-triphosphate + 5'-deoxyadenosine + L-methionine + A + H(+) [RHEA:49576]
Member: cyclic pyranopterin monophosphate synthase (EC 4.6.1.17). Genes: moaC (CD175_13615, A0A2S6FMY4), moaC (CD175_02255, A0A2S6FS64)
  (8S)-3',8-cyclo-7,8-dihydroguanosine 5'-triphosphate = cyclic pyranopterin phosphate + diphosphate [RHEA:49580]
Other members. Genes: moaB (CD175_10395, A0A2S6FLB0), moaB (CD175_02240, A0A2S6FSA9)

Pathway: molybdopterin biosynthesis (cofactor biosynthesis) in Pseudomonas laurylsulfatiphila.
